Organism: Nocardioides ginsengisegetis. Proteins placed by automatic annotation (unreviewed entries).

Sub-pathway: pyridoxal 5'-phosphate from pyridoxine 5'-phosphate
Step 1 of 1: pyridoxal 5'-phosphate synthase (EC 1.4.3.5). Genes: pdxH (FB382_003328, A0A7W3J2F0)
  pyridoxine 5'-phosphate + O2 = pyridoxal 5'-phosphate + H2O2 [RHEA:15149]
  pyridoxamine 5'-phosphate + O2 + H2O = pyridoxal 5'-phosphate + H2O2 + NH4(+) [RHEA:15817]

Pathway: pyridoxal 5'-phosphate salvage (cofactor metabolism) in Nocardioides ginsengisegetis.
